Path2Models BMID000000140895: Pentose and glucuronate interconversions
Organism: Caldicellulosiruptor kristjanssonii (strain ATCC 700853 / DSM 12137 / I77R1B)
12 reactions and 18 genes.
The model assigns no subsystems; reactions are grouped by the KEGG pathway of their KEGG reaction, so a group may be only a fragment of its pathway. Arrows are two-way because the pipeline did not curate directions.

reaction | equation | compartment | EC | gene rule | PMID
MNXR4653_i: D-Ribulose-5-phosphate 3-epimerase | D-xylulose 5-phosphate(2-) <=> D-ribulose 5-phosphate(2-) | intracellular | 5.1.3.1 | Calkr_1036 or MetaCyc_GI3P_1061_MONOMER | -
MNXR35620_i: ATP:D-xylulose 5-phosphotransferase | H(+) + D-xylulose 5-phosphate(2-) + ADP <=> ATP + D-Xylulose | intracellular | 2.7.1.17 | Calkr_2026 | -
MNXR32596_i: D-xylose aldose-ketose-isomerase | D-xylose <=> D-Xylulose | intracellular | 5.3.1.5 | Calkr_1997 | -
MNXR37123_i: UTP:alpha-D-glucose-1-phosphate uridylyltransferase | H(+) + diphosphate(3-) + UDP-D-glucose(2-) <=> H(+) + UTP (3-) + alpha-D-glucose 1-phosphate(2-) | intracellular | 2.7.7.9 | Calkr_1134 or MetaCyc_GI3P_1159_MONOMER | -
MNXR2849_i: D-glucuronate aldose-ketose-isomerase | D-glucopyranuronate <=> D-fructuronate | intracellular | 5.3.1.12 | Calkr_1388 | -
MNXR3421_i: D-Mannonate:NAD+ 5-oxidoreductase | H(+) + NADH(2-) + D-fructuronate <=> D-mannonate + NAD(+) | intracellular | 1.1.1.57 | Calkr_1857 | -
MNXR3617_i: D-mannonate hydro-lyase | H2O + 2-dehydro-3-deoxy-D-gluconate <=> D-mannonate | intracellular | 4.2.1.8 | Calkr_1856 or MetaCyc_GI3P_1901_MONOMER | -
MNXR24865_i: UDP-glucose:NAD+ 6-oxidoreductase | H2O + UDP-D-glucose(2-) + 2 NAD(+) <=> 3 H(+) + 2 NADH(2-) + UDP-alpha-D-glucuronate(3-) | intracellular | 1.1.1.22 | Calkr_2446 or MetaCyc_GI3P_878_MONOMER or MetaCyc_GI3P_1244_MONOMER or MetaCyc_GI3P_2501_MONOMER | -
MNXR6834_i: 2-Dehydro-3-deoxy-D-gluconate:NAD+ 5-oxidoreductase | H(+) + NADH(2-) + 3-deoxy-D-glycero-hexo-2,5-diulosonate <=> 2-dehydro-3-deoxy-D-gluconate + NAD(+) | intracellular | 1.1.1.125, 1.1.1.127 | Calkr_1978 or MetaCyc_GI3P_2029_MONOMER | -
MNXR686_i: D-altronate hydro-lyase (2-dehydro-3-deoxy-D-gluconate-forming) | H2O + 2-dehydro-3-deoxy-D-gluconate <=> D-altronate | intracellular | 4.2.1.7 | - | -
MNXR55612_i: D-Galacturonate aldose-ketose-isomerase | D-Tagaturonate <=> alpha-D-galacturonate | intracellular | 5.3.1.12 | Calkr_1388 | -
MNXR6566_i: 5-Dehydro-4-deoxy-D-glucuronate ketol-isomerase | 5-dehydro-4-deoxy-D-glucuronate <=> 3-deoxy-D-glycero-hexo-2,5-diulosonate | intracellular | 5.3.1.17 | Calkr_1979 or MetaCyc_GI3P_2030_MONOMER | -